Organism: Actinoplanes digitatis. Proteins placed by automatic annotation (unreviewed entries).

Sub-pathway: D-glyceraldehyde 3-phosphate and beta-D-fructose 6-phosphate from D-ribose 5-phosphate and D-xylulose 5-phosphate (non-oxidative stage)
Step 2 of 3: transaldolase (EC 2.2.1.2). Genes: tal (BJ971_005907, A0A7W7MSI0)
  D-sedoheptulose 7-phosphate + D-glyceraldehyde 3-phosphate = D-erythrose 4-phosphate + beta-D-fructose 6-phosphate [RHEA:17053]

Sub-pathway: D-ribulose 5-phosphate from D-glucose 6-phosphate (oxidative stage)
Step 1 of 3: glucose-6-phosphate dehydrogenase (NADP(+)) (EC 1.1.1.49); glucose-6-phosphate dehydrogenase [NAD(P)(+)] (EC 1.1.1.363). Genes: zwf (BJ971_003022, A0A7W7HX98), zwf (BJ971_004482, A0A7W7MR67), zwf (BJ971_005909, A0A7W7MSI6)
  D-glucose 6-phosphate + NADP(+) = 6-phospho-D-glucono-1,5-lactone + NADPH + H(+) [RHEA:15841]
Step 2 of 3: 6-phosphogluconolactonase (EC 3.1.1.31). Genes: pgl (BJ971_005911, A0A7W7I2R8)
  6-phospho-D-glucono-1,5-lactone + H2O = 6-phospho-D-gluconate + H(+) [RHEA:12556]
Step 3 of 3: phosphogluconate dehydrogenase (NADP(+)-dependent, decarboxylating) (EC 1.1.1.44). Genes: BJ971_003125 (A0A7W7HXG6)
  6-phospho-D-gluconate + NADP(+) = D-ribulose 5-phosphate + CO2 + NADPH [RHEA:10116]

Pathway: pentose phosphate pathway (carbohydrate degradation) in Actinoplanes digitatis.
